Organism: Aegilops tauschii
Source: MapMan bin assignment (PLAZA 5.0)

Genes assigned to this bin (1):
- AET3Gv20466100

MapMan bin: Amino acid metabolism > degradation > cysteine > cysteine desulfhydrase
Identifier: 4.2.6.3
Parent bin: Amino acid metabolism > degradation > cysteine
